L-valine biosynthesis in Pedobacter kyonggii

Class: Amino-acid biosynthesis. Proteins placed by automatic annotation (unreviewed entries).

Sub-pathway: L-valine from pyruvate
Step 1 of 4: acetolactate synthase (EC 2.2.1.6). Genes: ilvN (EYS08_19640, A0A4Q9H962), ilvB (EYS08_19645, A0A4V2JGF1)
  2 pyruvate + H(+) = (2S)-2-acetolactate + CO2 [RHEA:25249]
Step 2 of 4: ketol-acid reductoisomerase (NADP(+)) (EC 1.1.1.86); ketol-acid reductoisomerase [NAD(P)(+)] (EC 1.1.1.383). Genes: ilvC (EYS08_19630, A0A4Q9H8U5)
  (2R)-2,3-dihydroxy-3-methylbutanoate + NADP(+) = (2S)-2-acetolactate + NADPH + H(+) [RHEA:22068]
  (2R,3R)-2,3-dihydroxy-3-methylpentanoate + NADP(+) = (S)-2-ethyl-2-hydroxy-3-oxobutanoate + NADPH + H(+) [RHEA:13493]
Step 3 of 4: dihydroxy-acid dehydratase (EC 4.2.1.9). Genes: ilvD (EYS08_19655, A0A4Q9H8R9)
  (2R,3R)-2,3-dihydroxy-3-methylpentanoate = (S)-3-methyl-2-oxopentanoate + H2O [RHEA:27694]
  (2R)-2,3-dihydroxy-3-methylbutanoate = 3-methyl-2-oxobutanoate + H2O [RHEA:24809]
Step 4 of 4: branched-chain-amino-acid transaminase (EC 2.6.1.42). Genes: ilvE (EYS08_19665, A0A4Q9H8S4)
  L-isoleucine + 2-oxoglutarate = (S)-3-methyl-2-oxopentanoate + L-glutamate [RHEA:24801]
  L-valine + 2-oxoglutarate = 3-methyl-2-oxobutanoate + L-glutamate [RHEA:24813]
  L-leucine + 2-oxoglutarate = 4-methyl-2-oxopentanoate + L-glutamate [RHEA:18321]
Step 4 of 4: branched-chain-amino-acid transaminase (EC 2.6.1.42). Genes: EYS08_02295 (A0A4Q9HJL6)
  L-valine + 2-oxoglutarate = 3-methyl-2-oxobutanoate + L-glutamate [RHEA:24813]
  L-isoleucine + 2-oxoglutarate = (S)-3-methyl-2-oxopentanoate + L-glutamate [RHEA:24801]
  L-leucine + 2-oxoglutarate = 4-methyl-2-oxopentanoate + L-glutamate [RHEA:18321]
